Polypeptide chain elongation in Sediminihabitans luteus

Class: Protein biosynthesis. Proteins placed by automatic annotation (unreviewed entries).

Other members. Genes: efp (CLV28_1699, A0A2M9CQU3)
